A KEGG organism pathway
Organism: Allosaccharopolyspora coralli (Prokaryotes > Bacteria > Actinomycetota > Allosaccharopolyspora)
Derived from the reference map by orthology, which does not show that the pathway is active here.

Reactions:
  L-Glutamate => gamma-L-Glutamyl-L-cysteine. ATP + L-Glutamate + L-Cysteine <=> ADP + Orthophosphate + gamma-L-Glutamyl-L-cysteine (R00894, EC 6.3.2.2). Catalysed by glutamate---cysteine ligase: egtA (GIY23_10320).
  5-Oxoproline => L-Glutamate. ATP + 5-Oxoproline + 2 H2O <=> ADP + Orthophosphate + L-Glutamate (R00251, EC 3.5.2.9). Catalysed by 5-oxoprolinase (ATP-hydrolysing) subunit A: pxpA (GIY23_13470).
  Glutathione => Cys-Gly + L-Glutamate. Glutathione + H2O <=> Cys-Gly + L-Glutamate (R00494, EC 3.4.19.13). Catalysed by gamma-glutamyltranspeptidase / glutathione hydrolase: GIY23_00310, ggt (GIY23_09320).
  Cys-Gly => Glycine + L-Cysteine. Cys-Gly + H2O <=> L-Cysteine + Glycine (R00899, EC 3.4.11.1, 3.4.11.2). Catalysed by leucyl aminopeptidase: GIY23_04340, GIY23_07510; aminopeptidase N: pepN (GIY23_06170).
  Glutathione + L-Amino acid => (5-L-Glutamyl)-L-amino acid + Cys-Gly. Glutathione + L-Amino acid <=> Cys-Gly + (5-L-Glutamyl)-L-amino acid (R01262, EC 2.3.2.2). Catalysed by gamma-glutamyltranspeptidase / glutathione hydrolase: GIY23_00310, ggt.
  R-S-Glutathione => R-S-Cysteinylglycine + L-Glutamate. R-S-Glutathione + H2O <=> R-S-Cysteinylglycine + L-Glutamate (R03916, EC 2.3.2.2). Catalysed by gamma-glutamyltranspeptidase / glutathione hydrolase: GIY23_00310, ggt.
  R-S-Cysteinylglycine => S-Substituted L-cysteine + Glycine. R-S-Cysteinylglycine + H2O <=> S-Substituted L-cysteine + Glycine (R04951, EC 3.4.11.1, 3.4.11.2). Catalysed by leucyl aminopeptidase: GIY23_04340, GIY23_07510; aminopeptidase N: pepN.
  NADP+ => NADPH. Isocitrate + NADP+ <=> 2-Oxoglutarate + CO2 + NADPH + H+ (R00267, EC 1.1.1.42). Catalysed by isocitrate dehydrogenase: GIY23_19580.
  NADP+ => NADPH. 6-Phospho-D-gluconate + NADP+ <=> D-Ribulose 5-phosphate + CO2 + NADPH + H+ (R01528, EC 1.1.1.44). Catalysed by 6-phosphogluconate dehydrogenase: gnd (GIY23_00015).
  NADP+ => NADPH. beta-D-Glucose 6-phosphate + NADP+ <=> D-Glucono-1,5-lactone 6-phosphate + NADPH + H+ (R02736, EC 1.1.1.363, 1.1.1.49). Catalysed by glucose-6-phosphate 1-dehydrogenase: GIY23_09570.
  L-Ornithine => Putrescine. L-Ornithine <=> Putrescine + CO2 (R00670, EC 4.1.1.17). Catalysed by ornithine decarboxylase: GIY23_05535.
  Putrescine => Spermidine. S-Adenosylmethioninamine + Putrescine <=> 5'-Methylthioadenosine + Spermidine (R01920, EC 2.5.1.16). Catalysed by spermidine synthase: GIY23_05545, GIY23_01845.
  Cadaverine => Aminopropylcadaverine. S-Adenosylmethioninamine + Cadaverine <=> 5'-Methylthioadenosine + Aminopropylcadaverine (R08359, EC 2.5.1.16). Catalysed by spermidine synthase: GIY23_05545, GIY23_01845.

The pathway described above: Glutathione metabolism - Allosaccharopolyspora coralli
KEGG pathway sace00480
Class: Metabolism > Metabolism of other amino acids
